A KEGG organism pathway
Organism: Gordonia amarae (Prokaryotes > Bacteria > Actinomycetota > Gordonia)
Genes are placed on KEGG's reference pathway by orthology. The organism may not use every step.
Only part of this genome's gene assignments is listed here.

## Genes
* GII34_16605: cell wall hydrolase [K01448; EC 3.5.1.28]
* GII34_23150: N-acetylmuramoyl-L-alanine amidase [K01448; EC 3.5.1.28]
* GII34_00200: peptidylprolyl isomerase [K03767; EC 5.2.1.8]
* GII34_08240: trypsin-like serine protease [K04771; EC 3.4.21.107]

Name of this pathway: Cationic antimicrobial peptide (CAMP) resistance - Gordonia amarae
KEGG pathway gam01503
Class: Human Diseases > Drug resistance: antimicrobial

Cationic antimicrobial peptides (CAMPs) play an important role in host defense against microbial infection and are key components of the innate immune response. These are found among all classes of life ranging from prokaryotes to humans. In addition to the natural peptides, thousands of synthetic variants have been produced. CAMPs weaken the integrity of the bacterial inner and outer membranes and subsequently kill bacterial cells. On the other hand, bacteria have developed a number of mechanisms against CAMPs. These resistance mechanisms include decreased affinity to CAMPs by substitution of anionic cell surface constituents with cationic molecules; biosynthesis and crosslinking of cell envelope components; external trapping mechanisms that bind or neutralize the CAMPs by direct secretion of proteins, or the release of CAMPs binding molecules from the host cell surface; membrane efflux pumps; and production of peptidases.
